# Biosynthesis of various plant secondary metabolites - Picosynechococcus sp. PCC 7002
KEGG pathway syp00999
Organism: Picosynechococcus sp. PCC 7002 (Prokaryotes > Bacteria > Cyanobacteriota > Picosynechococcus)
Derived from the reference map by orthology, which does not show that the pathway is active here.
Class: Metabolism > Biosynthesis of other secondary metabolites

Reactions
- L-Methionine => S-Adenosyl-L-methionine. Orthophosphate + Diphosphate + S-Adenosyl-L-methionine <=> ATP + L-Methionine + H2O (R00177, EC 2.5.1.6). Catalysed by S-adenosylmethionine synthetase: metK (SYNPCC7002_A1714).
- cis-beta-D-Glucosyl-2-hydroxycinnamate => cis-2-Hydroxycinnamate. cis-beta-D-Glucosyl-2-hydroxycinnamate + H2O <=> cis-2-Hydroxycinnamate + D-Glucose (R04998, EC 3.2.1.21). Catalysed by beta-glucosidase: SYNPCC7002_A0075.

Compounds on the reference map, across all species
S-Adenosyl-L-methionine; Acetyl-CoA; Oxaloacetate; L-Aspartate; L-Methionine; Phosphoenolpyruvate; L-Tryptophan; L-Phenylalanine; L-Tyrosine; Malonyl-CoA; Anthranilate; Agmatine; p-Coumaroyl-CoA; Chorismate; Prephenate; Caffeoyl-CoA; Geranylgeranyl diphosphate; Feruloyl-CoA; trans-Cinnamate; trans,trans-Farnesyl diphosphate; Indole; Shikimate; Coniferyl alcohol; Squalene; Bergaptol; Xanthotoxol; (S)-2,3-Epoxysqualene; 1-O-Galloyl-beta-D-glucose; 3-(2-Hydroxyphenyl)propanoate; Gallate; Scopolin; Bergapten; Scopoletin; trans-2-Hydroxycinnamate; Xanthotoxin; Isopimpinellin; Dihydrocoumarin; 3-Dehydroshikimate; 5-Hydroxyxanthotoxin; Indoleglycerol phosphate; p-Coumaroylagmatine; Pentagalloylglucose; DIMBOA-glucoside; trans-beta-D-Glucosyl-2-hydroxycinnamate; Nicotianamine; (+)-Pinoresinol; cis-2-Hydroxycinnamate; cis-beta-D-Glucosyl-2-hydroxycinnamate; Coumarin; Zeaxanthin; Dronabinol; Cannabidiol; Gramine; Hordatine A; Hordatine B; Crocetin; Crocin; beta-Amyrin; Echinocystic acid; Ginsenoside Rg1; Quillaic acid; Angelicin; Esculetin; Fraxetin; Marmesin; Psoralen; Scoparone; Umbelliferone; Deoxypodophyllotoxin; Dihydroanhydropodorhizol; Lariciresinol; Matairesinol; Cannabidiolic acid; Podophyllotoxin; 3-Hydroxyindolin-2-one; Indolin-2-one; 2'-Deoxymugineic acid; 3''-Deamino-3''-oxonicotianamine; Mugineic acid; 3-Epihydroxymugineic acid; 3-Epihydroxy-2'-deoxymugineic acid; HBOA; DIBOA; DIBOA-glucoside; Picrocrocin; Safranal; Oleanolic acid; trans-Crocetin (beta-D-glucosyl) (beta-D-gentibiosyl) ester; TRIBOA-glucoside; Isoscopoletin; Osthenol; Demethylsuberosin; Secoisolariciresinol; Feruloylagmatine; (+)-Columbianetin; Crocetin dialdehyde; (3S)-3-Hydroxycyclocitral; Dammarenediol-II; beta-D-Glucosyl crocetin; Bis(beta-D-glucosyl) crocetin; beta-D-Gentiobiosyl crocetin; Cannabigerolate; 3,5,7-Trioxododecanoyl-CoA; 2,4-Dihydroxy-6-pentylbenzoate; (-)-Lariciresinol; (-)-Pinoresinol; (+)-Secoisolariciresinol; Ginsenoside Rb1; Protopanaxadiol; Protopanaxatriol; Ginsenoside Rd; Ginsenoside Rg3; Ginsenoside F2; Ginsenoside F1; beta-Citraurin; Bursehernin; (-)-5'-Demethylyatein; Pluviatolide; 6-Hydroxyferuloyl-CoA; 3-(Aminomethyl)indole; (1H-Indol-3-yl)-N-methylmethanamine; Delta9-Tetrahydrocannabinolate; Sideretin; 2,4-Dihydroxycinnamoyl-CoA; Ginsenoside C-K; (20S)-Ginsenoside Rh2; Ginsenoside Rh1; Bergamottin; Epoxybergamottin; 6',7'-Dihydroxybergamottin; 3,5-Dehydroshikimate; 5,8-Dihydroxypsoralen; 8-Hydroxybergapten; 6,7,8-Trihydroxycoumarin; Quillaic acid 3-O-beta-D-glucuronide; Quillaic acid 3-O-beta-D-galactosyl-1,2-beta-D-glucuronide; Quillaic acid 3-O-beta-D-xylosyl-1,3-(beta-D-galactosyl-1,2)-beta-D-glucuronide; Quillaic acid 3-O-alpha-L-rhamnosyl-1,3-(beta-D-galactosyl-1,2)-beta-D-glucuronide; Quillaic acid 3-O-beta-D-xylosyl-1,3-(beta-D-galactosyl-1,2)-beta-D-glucuronide-28-O-beta-D-fucoside; Quillaic acid 3-O-alpha-L-rhamnosyl-1,3-(beta-D-galactosyl-1,2)-beta-D-glucuronide-28-O-beta-D-fucoside; Quillaic acid 3-O-beta-D-xylosyl-1,3-(beta-D-galactosyl-1,2)-beta-D-glucuronide-28-O-alpha-L-rhamnosyl-1,2-beta-D-fucoside; Quillaic acid 3-O-alpha-L-rhamnosyl-1,3-(beta-D-galactosyl-1,2)-beta-D-glucuronide-28-O-alpha-L-rhamnosyl-1,2-beta-D-fucoside; Quillaic acid 3-O-beta-D-xylosyl-1,3-(beta-D-galactosyl-1,2)-beta-D-glucuronide-28-O-beta-D-xylosyl-1,4-alpha-L-rhamnosyl-1,2-beta-D-fucoside; Quillaic acid 3-O-alpha-L-rhamnosyl-1,3-(beta-D-galactosyl-1,2)-beta-D-glucuronide-28-O-beta-D-xylosyl-1,4-alpha-L-rhamnosyl-1,2-beta-D-fucoside; Quillaic acid 3-O-beta-D-xylosyl-1,3-(beta-D-galactosyl-1,2)-beta-D-glucuronide-28-O-beta-D-xylosyl-1,3-beta-D-xylosyl-1,4-alpha-L-rhamnosyl-1,2-beta-D-fucoside; Quillaic acid 3-O-alpha-L-rhamnosyl-1,3-(beta-D-galactosyl-1,2)-beta-D-glucuronide-28-O-beta-D-xylosyl-1,3-beta-D-xylosyl-1,4-alpha-L-rhamnosyl-1,2-beta-D-fucoside; Quillaic acid 3-O-beta-D-xylosyl-1,3-(beta-D-galactosyl-1,2)-beta-D-glucuronide-28-O-beta-D-apiosyl-1,3-beta-D-xylosyl-1,4-alpha-L-rhamnosyl-1,2-beta-D-fucoside; Quillaic acid 3-O-alpha-L-rhamnosyl-1,3-(beta-D-galactosyl-1,2)-beta-D-glucuronide-28-O-beta-D-apiosyl-1,3-beta-D-xylosyl-1,4-alpha-L-rhamnosyl-1,2-beta-D-fucoside; Quillaic acid 3-O-beta-D-xylosyl-1,3-(beta-D-galactosyl-1,2)-beta-D-glucuronide 28-O-beta-D-apiosyl-1,3-beta-D-xylosyl-1,4-(beta-D-glucosyl-1,3)-alpha-L-rhamnosyl-1,2-(alpha-L-rhamnosyl-1,3)-4-O-acetyl-beta-D-fucoside

Related pathways
- Glycolysis / Gluconeogenesis; Citrate cycle (TCA cycle); Cysteine and methionine metabolism; Phenylalanine, tyrosine and tryptophan biosynthesis; Terpenoid backbone biosynthesis
